A KEGG organism pathway
Organism: Thermoactinomyces vulgaris (Prokaryotes > Bacteria > Bacilli > Thermoactinomyces)
The steps and any description are KEGG's general ones. This genome's genes are matched to them by orthology.

Interactions and regulation (reference wiring, genes placed by orthology)
  Key: -> activation, -| inhibition, => induced expression, =| repressed expression, --- binding, -+- dissociation, ..> indirect effect, -/- lost interaction, ... state change.
  beta-Lactam antibiotics -| AB849_007705 [pbp1b]/AB849_007710 [pbp1b]; AB849_006855 [pbp2A]; AB849_008120 [mrdA]
  beta-Lactam antibiotics -> AB849_002215 [oppA] group (AB849_002215 [oppA], AB849_002220 [oppA], AB849_000740 [oppB], AB849_002210 [oppB], AB849_000735 [oppC], AB849_002205 [oppC], AB849_000730 [oppD], AB849_002200 [oppD], AB849_002195 [oppF]) (indirect effect)
  AB849_002215 [oppA] group -> nagZ (indirect effect)

Genes
  nagZ (AB849_007655): beta-N-acetylhexosaminidase [K01207; EC 3.2.1.52]
  AB849_002215: peptide ABC transporter substrate-binding protein [K15580]
  AB849_002220: peptide ABC transporter substrate-binding protein [K15580]
  AB849_000740: ABC transporter permease [K15581]
  AB849_002210: ABC transporter permease [K15581]
  AB849_000735: ABC transporter permease [K15582]
  AB849_002205: ABC transporter permease [K15582]
  AB849_000730: ABC transporter ATP-binding protein [K15583]
  AB849_002200: ABC transporter ATP-binding protein [K15583]
  AB849_002195: ATP-binding cassette domain-containing protein [K10823]
  AB849_007705: penicillin-binding protein [K03693]
  AB849_007710: penicillin-binding protein [K03693]
  AB849_006855: hypothetical protein [K12555; EC 2.4.99.28, 3.4.16.4]
  AB849_008120: penicillin-binding protein [K05515; EC 3.4.16.4]

This pathway is beta-Lactam resistance - Thermoactinomyces vulgaris.
KEGG pathway tvu01501
Class: Human Diseases > Drug resistance: antimicrobial
